Organism: Oryza brachyantha
Source: MapMan bin assignment (PLAZA 5.0)

Genes assigned to this bin (1):
- LOC102701607 (protease HtpX homolog)

MapMan bin: Protein homeostasis > proteolysis > metallopeptidase activities > M48 families > zinc metalloprotease (PGM48)
Identifier: 19.4.5.5.1
Parent bin: Protein homeostasis > proteolysis > metallopeptidase activities > M48 families
